Carbohydrate-active enzymes of one genome, by CAZy family (locus or protein name [GenBank protein]).
Glycoside Hydrolases (GH) in 21 proteins; GlycosylTransferases (GT) in 21 proteins; Carbohydrate Esterases (CE) in 4 proteins; Carbohydrate-Binding Modules (CBM) in 4 proteins

GH3 (3): ACF8MK_10035 [XID02627.1]; ACF8MK_07025 (NagZ) [XID05246.1]; ACF8MK_16220 [XID03794.1]
GH5 (1): ACF8MK_05635 [XID04986.1]
GH8 (1): ACF8MK_16865 (BcsZ) [XID03917.1]
GH15 (1): ACF8MK_08165 [XID05460.1]
GH18 (3): ACF8MK_03660 [XID04611.1]; ACF8MK_10250 [XID02667.1]; ACF8MK_10350 [XID02687.1]
GH23 (1): ACF8MK_01470 [XID04208.1]
GH23+CBM50+CBM50+CBM50 (1): ACF8MK_15550 [XID03664.1]
GH73 (1): ACF8MK_12750 [XID03129.1]
GH102 (3): ACF8MK_08795 [XID05545.1]; ACF8MK_12050 [XID03006.1]; ACF8MK_10715 [XID02758.1]
GH103 (2): ACF8MK_04560 [XID04783.1]; ACF8MK_12495 (MltB) [XID03087.1]
GHnc (4): ACF8MK_13330 [XID03239.1]; ACF8MK_12080 [XID03012.1]; ACF8MK_04120 [XID04701.1]; ACF8MK_10605 [XID02736.1]
GT2 (5): ACF8MK_16875 (BcsA) [XID03919.1]; ACF8MK_00600 [XID04041.1]; ACF8MK_04130 [XID04703.1]; ACF8MK_11660 [XID02931.1]; ACF8MK_07720 [XID05375.1]
GT4 (4): ACF8MK_04060 [XID04689.1]; ACF8MK_05395 [XID04941.1]; ACF8MK_04065 [XID04690.1]; ACF8MK_04100 [XID04697.1]
GT9 (2): ACF8MK_03790 [XID04636.1]; ACF8MK_07170 [XID05273.1]
GT19 (2): ACF8MK_13140 (LpxB) [XID03204.1]; ACF8MK_03805 (LpxB) [XID05505.1]
GT28 (1): ACF8MK_11605 [XID02921.1]
GT30 (1): ACF8MK_01765 (WaaA) [XID04263.1]
GT51 (2): ACF8MK_14100 (PbpC) [XID03386.1]; ACF8MK_00065 [XID03938.1]
GT88 (1): ACF8MK_13705 (fragment) [XID03311.1]
GT119 (2): ACF8MK_13155 (RodA) [XID03207.1]; ACF8MK_08380 (FtsW) [XID02315.1]
GT121 (1): ACF8MK_11665 [XID02932.1]
CE4 (1): ACF8MK_12765 [XID03132.1]
CE9 (1): ACF8MK_01050 [XID04127.1]
CE11 (1): ACF8MK_08415 (LpxC) [XID02321.1]
CEnc (1): ACF8MK_01780 (PlaA) [XID04266.1]
CBM50 (3): ACF8MK_15600 [XID03674.1]; ACF8MK_07150 [XID05269.1]; ACF8MK_01345 [XID04183.1]

This is Legionella sp. 227.